Organism: Sedimentisphaera cyanobacteriorum. Proteins placed by automatic annotation (unreviewed entries).

Other members. Genes: strE (L21SP3_00665, A0A1Q2HN46)

Pathway: UDP-alpha-D-xylose biosynthesis (nucleotide-sugar biosynthesis) in Sedimentisphaera cyanobacteriorum.
